Organism: Sphingomonas paucimobilis NBRC 13935. Proteins placed by automatic annotation (unreviewed entries).

Sub-pathway: L-homocysteine from S-adenosyl-L-homocysteine
Step 1 of 1: adenosylhomocysteinase (EC 3.13.2.1). Genes: ahcY (SP6_49_00250, A0A0C9MWJ6)
  S-adenosyl-L-homocysteine + H2O = L-homocysteine + adenosine [RHEA:21708]

Pathway: L-homocysteine biosynthesis (amino-acid biosynthesis) in Sphingomonas paucimobilis NBRC 13935.
